Organism: Solanum tuberosum
Source: MapMan bin assignment (Mercator4 v7, UniTato)

Genes assigned to this bin (2):
- Soltu.DM.05G021160
- Soltu.DM.11G003140

MapMan bin: Solute transport > carrier-mediated transport > MTCC-type transporter activities > proton gradient uncoupling protein *(DIC)
Identifier: 24.2.13.13
Parent bin: Solute transport > carrier-mediated transport > MTCC-type transporter activities
